Lipopolysaccharide biosynthesis - Sulfitobacter indolifex
KEGG pathway sinl00540
Organism: Sulfitobacter indolifex (Prokaryotes > Bacteria > Alphaproteobacteria > Sulfitobacter)
Projected from a reference pathway through KEGG orthologs, so not all of it need apply to this organism.
Class: Metabolism > Glycan biosynthesis and metabolism

[KDO2-lipid A biosynthesis, Raetz pathway, LpxL-LpxM type (module M00060, partly present)]
1) UDP-N-acetyl-alpha-D-glucosamine => UDP-3-O-(3-hydroxytetradecanoyl)-N-acetylglucosamine. (3R)-3-Hydroxytetradecanoyl-[acyl-carrier protein] + UDP-N-acetyl-alpha-D-glucosamine <=> Acyl-carrier protein + UDP-3-O-(3-hydroxytetradecanoyl)-N-acetylglucosamine (R04567, EC 2.3.1.129). Catalysed by UDP-N-acetylglucosamine acyltransferase: lpxA (DSM14862_01345).
2) UDP-3-O-(3-hydroxytetradecanoyl)-N-acetylglucosamine => UDP-3-O-(3-hydroxytetradecanoyl)-D-glucosamine. UDP-3-O-(3-hydroxytetradecanoyl)-N-acetylglucosamine + H2O <=> UDP-3-O-(3-hydroxytetradecanoyl)-D-glucosamine + Acetate (R04587, EC 3.5.1.108). Catalysed by UDP-3-O-[3-hydroxymyristoyl] N-acetylglucosamine deacetylase: lpxC (DSM14862_01110).
3) UDP-3-O-(3-hydroxytetradecanoyl)-D-glucosamine => UDP-2,3-bis(3-hydroxytetradecanoyl)glucosamine. UDP-3-O-(3-hydroxytetradecanoyl)-D-glucosamine + (3R)-3-Hydroxytetradecanoyl-[acyl-carrier protein] <=> UDP-2,3-bis(3-hydroxytetradecanoyl)glucosamine + Acyl-carrier protein (R04550, EC 2.3.1.191). Catalysed by UDP-3-O-[3-hydroxymyristoyl] glucosamine N-acyltransferase: lpxD (DSM14862_01543).
4) UDP-2,3-bis(3-hydroxytetradecanoyl)glucosamine => Lipid X. UDP-2,3-bis(3-hydroxytetradecanoyl)glucosamine + H2O <=> UMP + Lipid X (R04549, EC 3.6.1.54). Catalysed by UDP-2,3-diacylglucosamine hydrolase: lpxI (DSM14862_01346).
5) UDP-2,3-bis(3-hydroxytetradecanoyl)glucosamine + Lipid X => Lipid A disaccharide. UDP-2,3-bis(3-hydroxytetradecanoyl)glucosamine + Lipid X <=> UDP + Lipid A disaccharide (R04606, EC 2.4.1.182). Catalysed by lipid-A-disaccharide synthase: lpxB (DSM14862_01347).
6) Lipid A disaccharide => 2,3,2'3'-Tetrakis(3-hydroxytetradecanoyl)-D-glucosaminyl-1,6-beta-D-glucosamine 1,4'-bisphosphate. ATP + Lipid A disaccharide <=> ADP + 2,3,2'3'-Tetrakis(3-hydroxytetradecanoyl)-D-glucosaminyl-1,6-beta-D-glucosamine 1,4'-bisphosphate (R04657, EC 2.7.1.130). Catalysed by tetraacyldisaccharide 4'-kinase: lpxK (DSM14862_00385).
7) 2,3,2'3'-Tetrakis(3-hydroxytetradecanoyl)-D-glucosaminyl-1,6-beta-D-glucosamine 1,4'-bisphosphate => 3-Deoxy-D-manno-octulosonyl-lipid IV(A). 2,3,2'3'-Tetrakis(3-hydroxytetradecanoyl)-D-glucosaminyl-1,6-beta-D-glucosamine 1,4'-bisphosphate + CMP-3-deoxy-D-manno-octulosonate <=> 3-Deoxy-D-manno-octulosonyl-lipid IV(A) + CMP (R04658, EC 2.4.99.12). Catalysed by 3-deoxy-D-manno-octulosonic-acid transferase: waaA_1 (DSM14862_00386), waaA_2 (DSM14862_01147).
8) 3-Deoxy-D-manno-octulosonyl-lipid IV(A) => KDO2-lipid IVA. 3-Deoxy-D-manno-octulosonyl-lipid IV(A) + CMP-3-deoxy-D-manno-octulosonate <=> KDO2-lipid IVA + CMP (R05074, EC 2.4.99.13). Catalysed by 3-deoxy-D-manno-octulosonic-acid transferase: waaA_1, waaA_2.
9) KDO2-lipid IVA => Lauroyl-KDO2-lipid IV(A). Dodecanoyl-[acyl-carrier protein] + KDO2-lipid IVA <=> Lauroyl-KDO2-lipid IV(A) + Acyl-carrier protein (R05146, EC 2.3.1.241). Catalysed by Kdo2-lipid IVA lauroyltransferase/acyltransferase: lpxL (DSM14862_02013).
10) Lauroyl-KDO2-lipid IV(A) => KDO2-lipid A. Reaction R05075. No gene is listed for this step.

[Further reactions]
  Octadecanoyl-[acyl-carrier protein] + H. pylori KDO2-lipid IVA <=> Stearoyl-KDO2-lipid IVA + Acyl-carrier protein (R12193, EC 2.3.1.-). Catalysed by Kdo2-lipid IVA lauroyltransferase/acyltransferase: lpxL.
  3-Deoxy-D-manno-octulosonyl-lipid IV(A) + CMP-3-deoxy-D-manno-octulosonate <=> Di[3-deoxy-D-manno-octulosonyl]-lipid IV(A) + CMP (R06285, EC 2.4.99.13). Catalysed by 3-deoxy-D-manno-octulosonic-acid transferase: waaA_1, waaA_2.
